# Arachidonic acid metabolism - Taurulus bubalis (long-spined sea-scorpion)
KEGG pathway tbu00590
Organism: Taurulus bubalis (long-spined sea-scorpion)
Projected from a reference pathway through KEGG orthologs, so not all of it need apply to this organism.
Only part of this genome's gene assignments is listed here.
Class: Metabolism > Lipid metabolism

[Reactions]
* Phosphatidylcholine <=> Arachidonate. Phosphatidylcholine + H2O <=> 1-Acyl-sn-glycero-3-phosphocholine + Arachidonate (R01317, EC 3.1.1.4). Catalysed by secretory phospholipase A2: pla2g12a (306737673), pla2g12b (306738371), pla2g10 (306749911), LOC306751162 (306751162); cytosolic phospholipase A2: pla2g4ab (306739549); calcium-independent phospholipase A2: pla2g6 (306737685).
* Arachidonate => Prostaglandin G2. Arachidonate + 2 Oxygen <=> Prostaglandin G2 (R01590, EC 1.14.99.1). Catalysed by prostaglandin-endoperoxide synthase 1: LOC306740715 (306740715), LOC306751681 (306751681); prostaglandin-endoperoxide synthase 2: ptgs2b (306738655).
* Prostaglandin G2 => Prostaglandin H2. Prostaglandin H2 + Acceptor + H2O <=> Prostaglandin G2 + Reduced acceptor (R00073, EC 1.14.99.1). Catalysed by prostaglandin-endoperoxide synthase 1: LOC306740715, LOC306751681; prostaglandin-endoperoxide synthase 2: ptgs2b.
* Prostaglandin F2alpha => 15-Keto-prostaglandin F2alpha. Prostaglandin F2alpha + NAD+ <=> 15-Keto-prostaglandin F2alpha + NADH + H+ (R02683, EC 1.1.1.141). Catalysed by 15-hydroxyprostaglandin dehydrogenase (NAD): hpgd (306738421).
* Prostaglandin E2 => (5Z,13E)-11alpha-Hydroxy-9,15-dioxoprost-5,13-dienoate. Prostaglandin E2 + NAD+ <=> (5Z,13E)-11alpha-Hydroxy-9,15-dioxoprost-5,13-dienoate + NADH + H+ (R02580, EC 1.1.1.141). Catalysed by 15-hydroxyprostaglandin dehydrogenase (NAD): hpgd.
* Arachidonate => 5(S)-HPETE. Arachidonate + Oxygen <=> 5(S)-HPETE (R01595, EC 1.13.11.34). Catalysed by arachidonate 5-lipoxygenase: alox5a (306746871).
* 5(S)-HPETE => Leukotriene A4. 5(S)-HPETE <=> Leukotriene A4 + H2O (R03058, EC 1.13.11.34). Catalysed by arachidonate 5-lipoxygenase: alox5a.
* Leukotriene A4 => Leukotriene B4. Leukotriene A4 + H2O <=> Leukotriene B4 (R03057, EC 3.3.2.6). Catalysed by leukotriene-A4 hydrolase: lta4h (306752102).
* Leukotriene C4 => Leukotriene D4. Leukotriene C4 + H2O <=> Leukotriene D4 + L-Glutamate (R09875, EC 3.4.19.14). Catalysed by gamma-glutamyltranspeptidase / glutathione hydrolase / leukotriene-C4 hydrolase: ggt1a (306740543).
